L-threonine degradation via oxydo-reductase pathway in Paenalkalicoccus suaedae

Class: Amino-acid degradation. Proteins placed by automatic annotation (unreviewed entries).

Sub-pathway: glycine from L-threonine
Step 1 of 2: L-threonine 3-dehydrogenase (EC 1.1.1.103). Genes: tdh (FLK61_32200, A0A859FKC4)
  L-threonine + NAD(+) = (2S)-2-amino-3-oxobutanoate + NADH + H(+) [RHEA:13161]
